NAD(+) biosynthesis in Paramaledivibacter caminithermalis DSM 15212

Class: Cofactor biosynthesis. Proteins placed by automatic annotation (unreviewed entries).

Sub-pathway: iminoaspartate from L-aspartate (oxidase route)
Step 1 of 1: L-aspartate oxidase (EC 1.4.3.16). Genes: SAMN02745912_03135 (A0A1M6S0C4)
  L-aspartate + O2 = iminosuccinate + H2O2 [RHEA:25876]

Sub-pathway: quinolinate from iminoaspartate
Step 1 of 1: quinolinate synthase (EC 2.5.1.72). Genes: nadA (SAMN02745912_03136, A0A1M6S016)
  iminosuccinate + dihydroxyacetone phosphate = quinolinate + phosphate + 2 H2O + H(+) [RHEA:25888]

Sub-pathway: nicotinate D-ribonucleotide from quinolinate
Step 1 of 1: nicotinate-nucleotide diphosphorylase (carboxylating) (EC 2.4.2.19). Genes: SAMN02745912_03134 (A0A1M6RZW3)
  nicotinate beta-D-ribonucleotide + CO2 + diphosphate = quinolinate + 5-phospho-alpha-D-ribose 1-diphosphate + 2 H(+) [RHEA:12733]

Sub-pathway: deamido-NAD(+) from nicotinate D-ribonucleotide
Step 1 of 1: nicotinate-nucleotide adenylyltransferase (EC 2.7.7.18). Genes: nadD (SAMN02745912_01231, A0A1M6MG49)
  nicotinate beta-D-ribonucleotide + ATP + H(+) = deamido-NAD(+) + diphosphate [RHEA:22860]

Sub-pathway: NAD(+) from deamido-NAD(+) (ammonia route)
Step 1 of 1: NAD(+) synthase (EC 6.3.1.5). Genes: nadE (SAMN02745912_02127, A0A1M6PE43)
  deamido-NAD(+) + NH4(+) + ATP = AMP + diphosphate + NAD(+) + H(+) [RHEA:21188]
